Organism: Chlamydomonas reinhardtii
Source: MapMan bin assignment (PLAZA 5.0)

Genes assigned to this bin (2):
- CHLRE_01g032650v5 (uncharacterized protein)
- CHLRE_14g630847v5 (uncharacterized protein)

MapMan bin: Enzyme classification > EC_2 transferases > EC_2.2 transferase transferring aldehyde or ketonic group
Identifier: 50.2.2
Parent bin: Enzyme classification > EC_2 transferases
